Selenocysteinyl-tRNA(Sec) biosynthesis in Micromonospora sagamiensis

Class: Aminoacyl-tRNA biosynthesis. Proteins placed by automatic annotation (unreviewed entries).

Sub-pathway: selenocysteinyl-tRNA(Sec) from L-seryl-tRNA(Sec) (bacterial route)
Step 1 of 1: L-seryl-tRNA(Sec) selenium transferase (EC 2.9.1.1). Genes: selA (JD81_02662, A0A562WG63)
  L-seryl-tRNA(Sec) + selenophosphate + H(+) = L-selenocysteinyl-tRNA(Sec) + phosphate [RHEA:22728]
